Organism: Oryza sativa Japonica Group

Receptors in cell-cell communication lists:
- MT21A (Class II metallothionein-like protein 1A): listed by PlantPhoneDB; from orthologs
- Os07g0645000: listed by PlantPhoneDB; from orthologs
- Q53KK4: listed by PlantPhoneDB; from orthologs

Ligand: Os10g0101100